Organism: Triticum spelta subsp. spelta

Inferred computationally, by protein orthology, from the curated rice pathway; names of forms and residue numbers follow that pathway's proteins.

Steps, following the curated links (steps without a link are placed after those that make their inputs):

1. Conversion of allantoin to allantoate
Inputs: H2O + allantoin [endoplasmic reticulum lumen]
Outputs: allantoate [endoplasmic reticulum lumen]
Enzyme or catalyst: Homologues of Allantoinase [endoplasmic reticulum lumen], allantoinase activity (EC 3.5.2.5)
Where:
  allantoate = allantoic acid
  Homologues of Allantoinase = any of TraesTSP2D01G626000, TraesTSP2B01G645400, TraesTSP2A01G607800
Followed by: step 2

2. Conversion of allantoate to ureidoglycine
Inputs: H2O + allantoate [endoplasmic reticulum lumen]
Outputs: S-ureidoglycine [endoplasmic reticulum lumen] + CO2 [endoplasmic reticulum lumen] + NH4+ [endoplasmic reticulum lumen]
Enzyme or catalyst: Homologues of Allantoate amidohydrolase [endoplasmic reticulum lumen], allantoate deiminase activity (EC 3.5.3.9)
Where:
  S-ureidoglycine = (S)-2-ureidoglycine zwitterion
  Homologues of Allantoate amidohydrolase = any of TraesTSP7D01G513700, TraesTSP7B01G413500, TraesTSP7A01G519800
Followed by: step 3

3. Conversion of ureidoglycine to ureidoglycolate
Inputs: S-ureidoglycine [endoplasmic reticulum lumen] + H2O
Outputs: S-(-)-Ureidoglycolate [endoplasmic reticulum lumen] + NH4+ [endoplasmic reticulum lumen]
Enzyme or catalyst: Homologues of Ureidoglycine amidohydrolase [endoplasmic reticulum lumen], ureidoglycine aminohydrolase activity (EC 3.5.3.26)
Where:
  S-(-)-Ureidoglycolate = (-)-ureidoglycolic acid
  Homologues of Ureidoglycine amidohydrolase = any of TraesTSP2A01G257800, TraesTSP2D01G268700, TraesTSP2B01G288300
Followed by: step 4

4. Conversion of ureidoglycolate to glyoxylate
Inputs: H2O + S-(-)-Ureidoglycolate [endoplasmic reticulum lumen]
Outputs: glyoxylate [endoplasmic reticulum lumen] + CO2 [endoplasmic reticulum lumen] + NH4+ [endoplasmic reticulum lumen]
Enzyme or catalyst: Homologues of Ureidoglycolate hydrolase [endoplasmic reticulum lumen], ureidoglycolate hydrolase activity (EC 3.5.1.116)
Where:
  glyoxylate = glyoxylic acid
  Homologues of Ureidoglycolate hydrolase = any of TraesTSP5D01G079400, TraesTSP5A01G065300, TraesTSP5B01G073300
Followed by: step 5

5. Conversion of glyoxylate to 2-hydroxy-3-oxopropanoic acid
Inputs: glyoxylate
Outputs: 2-hydroxy-3-oxopropanoic acid + CO2
Location: plastid stroma
Enzyme or catalyst: Homologues of tartronate-semialdehyde synthase, tartronate-semialdehyde synthase activity (EC 4.1.1.47)
Where:
  Homologues of tartronate-semialdehyde synthase = any of TraesTSP3D01G120100, TraesTSP3B01G142100, TraesTSP3A01G111200, TraesTSP3D01G120300, TraesTSP3B01G141900, TraesTSP3A01G111100

6. Conversion of glycerate to 3-phosphoglycerate
Inputs: D-glycerate + ATP
Outputs: ADP + 3PG
Location: plastid stroma
Enzyme or catalyst: Homologues of Glycerate kinase [chloroplast], glycerate kinase activity (EC 2.7.1.31)
Where:
  D-glycerate = D-glyceric acid
  3PG = 3-phosphonato-D-glycerate(3-)
  Homologues of Glycerate kinase = any of TraesTSP3D01G290900, TraesTSP3B01G327200, TraesTSP3A01G291500

Genes (21): TraesTSP2A01G257800, TraesTSP2A01G607800, TraesTSP2B01G288300, TraesTSP2B01G645400, TraesTSP2D01G268700, TraesTSP2D01G626000, TraesTSP3A01G111100, TraesTSP3A01G111200, TraesTSP3A01G291500, TraesTSP3B01G141900, TraesTSP3B01G142100, TraesTSP3B01G327200, TraesTSP3D01G120100, TraesTSP3D01G120300, TraesTSP3D01G290900, TraesTSP5A01G065300, TraesTSP5B01G073300, TraesTSP5D01G079400, TraesTSP7A01G519800, TraesTSP7B01G413500, TraesTSP7D01G513700

These steps make up the pathway: Allantoin degradation
Plant Reactome R-TSP-1119502; GO: allantoin catabolic process (GO:0000256)

Parent pathway: Amine and polyamine biosynthesis